EMBL GEMs Komagataeibacter medellinensis NBRC 3288: Folate biosynthesis
Organism: Komagataeibacter medellinensis NBRC 3288
3 reactions and 3 genes.
The model file names no subsystems; reactions are grouped by the subsystem or pathway that their identifiers have in BiGG, VMH, KEGG or MetaCyc, so a group may be only a fragment of its pathway.

- Dihydroneopterin → Glycolaldehyde + 2 Amino 4 hydroxy 6 hydroxymethyl 7 8 dihydropteridine in the cytosol. Dihydroneopterin aldolase, encoded by WP_014105072.1.
- 4-Aminobenzoate + 2 Amino 4 hydroxy 6 hydroxymethyl 7 8 dihydropteridine → Dihydropteroate + H2O in the cytosol. Dihydropteroate synthase, encoded by WP_014105289.1.
- Chorismate + Ammonium → 4-amino-4-deoxychorismate + H2O in the cytosol. PABB (EC 2.6.1.85), encoded by WP_014105723.1.

Genes: WP_014105072.1, WP_014105289.1, WP_014105723.1